Organism: Isoalcanivorax pacificus W11-5. Proteins placed by automatic annotation (unreviewed entries).

Sub-pathway: glutaryl-CoA from L-lysine
Step 6 of 6: dihydrolipoyllysine-residue succinyltransferase (EC 2.3.1.61). Genes: S7S_08005 (A0A0B4XP11)
  N(6)-[(R)-dihydrolipoyl]-L-lysyl-[protein] + succinyl-CoA = N(6)-[(R)-S(8)-succinyldihydrolipoyl]-L-lysyl-[protein] + CoA [RHEA:15213]

Pathway: L-lysine degradation via saccharopine pathway (amino-acid degradation) in Isoalcanivorax pacificus W11-5.
